Organism: Thermogutta terrifontis. Proteins placed by automatic annotation (unreviewed entries).

Sub-pathway: 5-aminolevulinate from L-glutamyl-tRNA(Glu)
Step 1 of 2: glutamyl-tRNA reductase (EC 1.2.1.70). Genes: hemA (THTE_1306, A0A286RD66)
  (S)-4-amino-5-oxopentanoate + tRNA(Glu) + NADP(+) = L-glutamyl-tRNA(Glu) + NADPH + H(+) [RHEA:12344]
Step 2 of 2: glutamate-1-semialdehyde 2,1-aminomutase (EC 5.4.3.8). Genes: hemL (THTE_3505, A0A286RJH0)
  (S)-4-amino-5-oxopentanoate = 5-aminolevulinate [RHEA:14265]

Sub-pathway: coproporphyrinogen-III from 5-aminolevulinate
Step 1 of 4: porphobilinogen synthase (EC 4.2.1.24). Genes: THTE_4456 (A0A286RMD2)
  2 5-aminolevulinate = porphobilinogen + 2 H2O + H(+) [RHEA:24064]
Step 4 of 4: uroporphyrinogen decarboxylase (EC 4.1.1.37). Genes: hemE (THTE_1441, A0A286RDM4)
  uroporphyrinogen III + 4 H(+) = coproporphyrinogen III + 4 CO2 [RHEA:19865]

Pathway: protoporphyrin-IX biosynthesis (porphyrin-containing compound metabolism) in Thermogutta terrifontis.
